Fatty acid beta-oxidation in Embleya scabrispora

Class: Lipid metabolism. Proteins placed by automatic annotation (unreviewed entries).

Member: 3-hydroxyacyl-CoA dehydrogenase (EC 1.1.1.35). Genes: B4N89_06330 (A0A1T3NUY1)
  a (3S)-3-hydroxyacyl-CoA + NAD(+) = a 3-oxoacyl-CoA + NADH + H(+) [RHEA:22432]
Other members. Genes: B4N89_17040 (A0A1T3P0D8)
